Clusters of the STRING functional association network
Organism: Nelumbo nucifera

Reverse transcriptase/retrotransposon-derived protein, RNase H-like domain, and Reverse transcriptase domain: LOC104606351, LOC104610859, LOC109113932, LOC109114174, LOC109114647, LOC109115147, LOC109115408, LOC109115410, LOC109115574, LOC109115855
Reverse transcriptase/retrotransposon-derived protein, RNase H-like domain, and Chromo-like domain superfamily: LOC109113932, LOC109115147, LOC109115408, LOC109115574, LOC109115855
Integrase zinc-binding domain, and Reverse transcriptase/Diguanylate cyclase domain: LOC104589222, LOC104599380, LOC104612828, LOC109114015, LOC109115407, LOC109115496
Mixed, incl. Reverse transcriptase/retrotransposon-derived protein, RNase H-like domain, and LDOC1-related: LOC104590196, LOC104593283, LOC104594015, LOC104590968, LOC104594436, LOC104600803, LOC104607739, LOC104589245, LOC109114263, LOC109114229, LOC109114272, LOC109115568, LOC109115727
Mixed, incl. LDOC1-related, and Reverse transcriptase/retrotransposon-derived protein, RNase H-like domain: LOC104593283, LOC104594436, LOC104589245, LOC109114263, LOC109114229, LOC109114272
Reverse transcriptase/retrotransposon-derived protein, RNase H-like domain, and Reverse transcriptase domain: LOC104594015, LOC104590968, LOC104600803, LOC109115568, LOC109115727
Mixed, incl. Chromo (CHRromatin Organisation MOdifier) domain, and Reverse transcriptase, RNase H-like domain: LOC104591303, LOC104604205, LOC104604980, LOC104610208, LOC109114927, LOC109114966
Translocon-associated protein beta (TRAPB), and Translocon-associated protein (TRAP), alpha subunit: LOC104592784, LOC104591811, LOC104601004, LOC104599341, LOC104605563
Mixed, incl. Chromo (CHRromatin Organisation MOdifier) domain, and Integrase zinc-binding domain: LOC104601914, LOC104601919, LOC109114638, LOC109114991, LOC109115748
Integrase, catalytic core: LOC104587874, LOC104587857, LOC104596916, LOC104599056, LOC104609023, LOC104606080
Mixed, incl. Chromo-like domain superfamily, and Retroviral aspartyl protease: LOC104586982, LOC104589534, LOC104591054, LOC104595968, LOC104598390, LOC104603871, LOC104604099, LOC104611204, LOC109114648, LOC109115081, LOC109115595
Mixed, incl. AP endonuclease 1, binding site, and Chromo-like domain superfamily: LOC104591054, LOC104595968, LOC104598390, LOC109114648, LOC109115595
Reverse transcriptase-like: LOC104586589, LOC104586028, LOC104586412, LOC104591315, LOC104602077, LOC104602891, LOC104612677, LOC109114115, LOC109114646, LOC109114513, LOC109114906, LOC109115242, LOC109115271, LOC109115426, LOC109115570, LOC109115811, LOC109115879
Reverse transcriptase-like: LOC104586589, LOC104591315, LOC104612677, LOC109114115, LOC109114646, LOC109114513, LOC109114906, LOC109115242, LOC109115271, LOC109115426, LOC109115811
Reverse transcriptase-like: LOC104586589, LOC109114646, LOC109114513, LOC109115242, LOC109115271, LOC109115426
Reverse transcriptase-like: LOC104591315, LOC104612677, LOC109114115, LOC109114906, LOC109115811
STE20-related kinase adapter protein alpha/beta-like, and Post-translational protein targeting to membrane, translocation: LOC104591739, LOC104592878, LOC104593986, LOC104597406, LOC104594817, LOC104601574, LOC104602655, LOC104600226, LOC104604697, LOC104610103, LOC104610186, LOC104612376, LOC104610100, LOC104612993, LOC104610101
Mixed, incl. Light-harvesting complex, and Conserved hypothetical protein CHP01589, plant: LOC104585625, LOC104591411, LOC104591416, LOC104593162, LOC104596023, LOC104596984, LOC104593166, LOC104595628, LOC104601802, LOC104606368, LOC104608765, LOC104608478, LOC104609812
Mixed, incl. SRC2/BAP, C2 domain: LOC104591416, LOC104593162, LOC104596023, LOC104596984, LOC104608478
Post-translational protein targeting to membrane, translocation, and Protein translocase SecE domain superfamily: LOC104591739, LOC104592878, LOC104597406, LOC104594817, LOC104601574, LOC104602655, LOC104600226, LOC104610186, LOC104612376, LOC104612993
Translocation protein Sec62, and Protein translocase SecE domain superfamily: LOC104591739, LOC104597406, LOC104601574, LOC104600226, LOC104612993
RING-H2 finger protein ATL10/ATL75-79-like, and Chromosome, centromeric region: LOC104594226, LOC104593752, LOC104599875, LOC104604165, LOC104605336
Mixed, incl. Zf-FLZ domain, and GAGA binding protein-like family: LOC104588340, LOC104592250, LOC104588049, LOC104590551, LOC104590970, LOC104595233, LOC104592862, LOC104596562, LOC104593665, LOC104593797, LOC104593967, LOC104596801, LOC104598542, LOC104594532, LOC104598335, LOC104599573, LOC104598907, LOC104596513, LOC104596583, LOC104600503, LOC104601643, LOC104600098, LOC104598194, LOC104598615, LOC104600711, LOC104602053, LOC104606196, LOC104606398, LOC104606736, LOC104607233, LOC104607489, LOC104608950, LOC104609291, LOC104605932, LOC104609853, LOC104611146, LOC104612338, LOC104612189, LOC104590045, LOC104589840, LOC109114432, LOC104605359, LOC104603217, LOC109115819
Zf-FLZ domain, and Abscission: LOC104588340, LOC104592250, LOC104595233, LOC104596562, LOC104593665, LOC104598542, LOC104598907, LOC104596583, LOC104600503, LOC104601643, LOC104600098, LOC104598615, LOC104600711, LOC104606196, LOC104606398, LOC104608950, LOC104609291, LOC104605932, LOC104609853, LOC104612189, LOC109114432, LOC104603217, LOC109115819
Zf-FLZ domain: LOC104588340, LOC104592250, LOC104595233, LOC104596562, LOC104598907, LOC104596583, LOC104600503, LOC104601643, LOC104600098, LOC104598615, LOC104606196, LOC104606398, LOC104609291, LOC104605932, LOC104609853
Endoplasmic reticulum calcium ion homeostasis, and Transmembrane protein 147: LOC104589365, LOC104596747, LOC104595833, LOC104598900, LOC104601976, LOC104608270, LOC104607368
Zf-FLZ domain: LOC104588340, LOC104592250, LOC104595233, LOC104596562, LOC104598907, LOC104596583, LOC104600098, LOC104598615, LOC104606196, LOC104605932
FCS-Like Zinc finger 8/MARD1, and FCS-Like Zinc finger 17/18: LOC104588340, LOC104595233, LOC104596562, LOC104596583, LOC104598615
Mixed, incl. Abscission, and Domain of unknown function DUF4408: LOC104593665, LOC104598542, LOC104600711, LOC104608950, LOC104603217, LOC109115819
Mixed, incl. GAGA binding protein-like family, and Transmembrane protein 41A/B: LOC104588049, LOC104590551, LOC104590970, LOC104592862, LOC104593797, LOC104593967, LOC104596801, LOC104594532, LOC104598335, LOC104599573, LOC104596513, LOC104598194, LOC104602053, LOC104606736, LOC104607233, LOC104607489, LOC104611146, LOC104612338, LOC104590045, LOC104589840, LOC104605359
Mixed, incl. Transmembrane protein 41A/B, and WAT1-related protein: LOC104590970, LOC104592862, LOC104593797, LOC104593967, LOC104596801, LOC104594532, LOC104598335, LOC104598194, LOC104611146, LOC104612338, LOC104590045, LOC104589840, LOC104605359
Mixed, incl. Methyltransferase activity: LOC104592862, LOC104593797, LOC104598335, LOC104598194, LOC104611146
WAT1-related protein, and Pentacotripeptide-repeat region of PRORP: LOC104590970, LOC104593967, LOC104612338, LOC104590045, LOC104589840, LOC104605359
GAGA binding protein-like family, and GRAS domain family: LOC104588049, LOC104599573, LOC104602053, LOC104606736, LOC104607233
Peptidase S26, and Signal peptidase complex: LOC104590028, LOC104592185, LOC104593648, LOC104591145, LOC104592418, LOC104596766, LOC104598351, LOC104595186, LOC104595855, LOC104602972, LOC104602811, LOC104606657, LOC104610480, LOC104610784, LOC104612542, LOC104612931, LOC104591701, LOC104592912, LOC104588773, LOC104585962
Peptidase S26, and Microsome: LOC104590028, LOC104591145, LOC104592418, LOC104596766, LOC104595186, LOC104595855, LOC104602972, LOC104602811, LOC104610480, LOC104610784, LOC104612542, LOC104612931, LOC104591701, LOC104592912, LOC104585962
Signal peptidase complex: LOC104590028, LOC104596766, LOC104602972, LOC104602811, LOC104612542, LOC104591701, LOC104592912
Protein XRI1, and BKI1/Probable membrane-associated kinase regulator 1/3/4: LOC104589195, LOC104608177, LOC104611073, LOC104611057, LOC104599604
Putative S-adenosyl-L-methionine-dependent methyltransferase, and mRNA cap binding complex: LOC104600207, LOC104600825, LOC104599618, LOC104606102, LOC104600251
Transmembrane protein At5g59350-like: LOC104591344, LOC104595030, LOC104595029, LOC104601369, LOC109113893
